L-phenylalanine biosynthesis in Nonlabens xylanidelens

Class: Amino-acid biosynthesis. Proteins placed by automatic annotation (unreviewed entries).

Sub-pathway: phenylpyruvate from prephenate
Step 1 of 1: prephenate dehydratase (EC 4.2.1.51). Genes: LY01_00877 (A0A2S6ISC1)
  prephenate + H(+) = 3-phenylpyruvate + CO2 + H2O [RHEA:21648]
